Bacterial secretion system - Sinorhizobium prairiense
KEGG pathway spre03070
Organism: Sinorhizobium prairiense (Prokaryotes > Bacteria > Alphaproteobacteria > Sinorhizobium)
Projected from a reference pathway through KEGG orthologs, so not all of it need apply to this organism.
Only part of this genome's gene assignments is listed here.
Class: Environmental Information Processing > Membrane transport

Genes:
- secE (N0Q91_11055): preprotein translocase subunit SecE [K03073]
- secG (N0Q91_10565): preprotein translocase subunit SecG [K03075]
- secY (N0Q91_10885): preprotein translocase subunit SecY [K03076]
- tatB (N0Q91_10090): sec-independent protein translocase protein TatB [K03117]
- tatC (N0Q91_10085): sec-independent protein translocase protein TatC [K03118]
- yajC (N0Q91_10050): preprotein translocase subunit YajC [K03210]
- secDF (N0Q91_10045): SecD/SecF fusion protein [K12257]
- secD (N0Q91_15110): SecD/SecF fusion protein [K12257]
- tolC (N0Q91_10170): outer membrane protein [K12340]
